Ubiquinone biosynthesis in Ottowia oryzae

Class: Cofactor biosynthesis. Proteins placed by automatic annotation (unreviewed entries).

Member: 4-hydroxybenzoate polyprenyltransferase (EC 2.5.1.39). Genes: ubiA (C6570_05855, A0A2S0MDD2)
  all-trans-octaprenyl diphosphate + 4-hydroxybenzoate = 4-hydroxy-3-(all-trans-octaprenyl)benzoate + diphosphate [RHEA:27782]
Member: 2-methoxy-6-polyprenyl-1,4-benzoquinol methylase (EC 2.1.1.201); demethylmenaquinone methyltransferase (EC 2.1.1.163). Genes: ubiE (C6570_16750, A0A2S0MII5)
  a 2-methoxy-6-(all-trans-polyprenyl)benzene-1,4-diol + S-adenosyl-L-methionine = a 5-methoxy-2-methyl-3-(all-trans-polyprenyl)benzene-1,4-diol + S-adenosyl-L-homocysteine + H(+) [RHEA:28286]
  a 2-demethylmenaquinol + S-adenosyl-L-methionine = a menaquinol + S-adenosyl-L-homocysteine + H(+) [RHEA:42640]
Member: 3-demethylubiquinol 3-O-methyltransferase (EC 2.1.1.64); 2-polyprenyl-6-hydroxyphenol methylase (EC 2.1.1.222). Genes: ubiG (C6570_07930, A0A2S0ME83)
  a 3-demethylubiquinol + S-adenosyl-L-methionine = a ubiquinol + S-adenosyl-L-homocysteine + H(+) [RHEA:44380]
  a 3-(all-trans-polyprenyl)benzene-1,2-diol + S-adenosyl-L-methionine = a 2-methoxy-6-(all-trans-polyprenyl)phenol + S-adenosyl-L-homocysteine + H(+) [RHEA:31411]
Member: 3-demethoxyubiquinol 3-hydroxylase (EC 1.14.99.60). Genes: coq7 (C6570_07000, A0A2S0MDQ0)
  a 5-methoxy-2-methyl-3-(all-trans-polyprenyl)benzene-1,4-diol + AH2 + O2 = a 3-demethylubiquinol + A + H2O [RHEA:50908]
Other members. Genes: C6570_08050 (A0A2S0ME87), ubiB (C6570_16735, A0A2S0MIK8)
